# Thiamine metabolism - Methanobacterium alkalithermotolerans
KEGG pathway meme00730
Organism: Methanobacterium alkalithermotolerans (Prokaryotes > Archaea > Methanobacteriota > Methanobacterium)
Projected from a reference pathway through KEGG orthologs, so not all of it need apply to this organism.
Class: Metabolism > Metabolism of cofactors and vitamins

Thiamine biosynthesis, archaea, AIR (+ NAD+) => TMP/TPP (module M00896, complete in this genome)
1) Glycine + NAD+ => ADP-5-ethyl-4-methylthiazole-2-carboxylate. NAD+ + Glycine + Hydrogen sulfide <=> Nicotinamide + ADP-5-ethyl-4-methylthiazole-2-carboxylate + 3 H2O (R12026, EC 2.4.2.59). Catalysed by sulfide-dependent adenosine diphosphate thiazole synthase: HYG87_01485, HYG87_07505.
2) ADP-5-ethyl-4-methylthiazole-2-carboxylate => 2-(2-Carboxy-4-methylthiazol-5-yl)ethyl phosphate. Reaction R10711. No gene is listed for this step.
3) New starting compound: Aminoimidazole ribotide => 4-Amino-2-methyl-5-(phosphooxymethyl)pyrimidine. Aminoimidazole ribotide + S-Adenosyl-L-methionine <=> 4-Amino-2-methyl-5-(phosphooxymethyl)pyrimidine + 5'-Deoxyadenosine + L-Methionine + Formate + CO (R03472, EC 4.1.99.17). Catalysed by phosphomethylpyrimidine synthase: thiC (HYG87_07020), thiC (HYG87_07235).
4) 4-Amino-2-methyl-5-(phosphooxymethyl)pyrimidine => 4-Amino-5-hydroxymethyl-2-methylpyrimidine diphosphate. ATP + 4-Amino-2-methyl-5-(phosphooxymethyl)pyrimidine <=> ADP + 4-Amino-5-hydroxymethyl-2-methylpyrimidine diphosphate (R04509, EC 2.7.4.7). Catalysed by hydroxymethylpyrimidine/phosphomethylpyrimidine kinase: thiD (HYG87_09650).
5) 4-Amino-5-hydroxymethyl-2-methylpyrimidine diphosphate + 2-(2-Carboxy-4-methylthiazol-5-yl)ethyl phosphate => Thiamin monophosphate. 4-Amino-5-hydroxymethyl-2-methylpyrimidine diphosphate + 2-(2-Carboxy-4-methylthiazol-5-yl)ethyl phosphate <=> Thiamin monophosphate + Diphosphate + CO2 (R10712, EC 2.5.1.3). Catalysed by thiamine-phosphate diphosphorylase: HYG87_03610.
6) Thiamin monophosphate => Thiamin diphosphate. ATP + Thiamin monophosphate <=> ADP + Thiamin diphosphate (R00617, EC 2.7.4.16). Catalysed by thiamine-monophosphate kinase: thiL (HYG87_06210).

Further reactions
Adenylyl-[sulfur-carrier protein] => Thiocarboxy-[sulfur-carrier protein]. [Enzyme]-S-sulfanylcysteine + Adenylyl-[sulfur-carrier protein] + Reduced acceptor <=> AMP + Thiocarboxy-[sulfur-carrier protein] + [Enzyme]-cysteine + Acceptor (R07461, EC 2.8.1.4). Catalysed by tRNA uracil 4-sulfurtransferase: thiI (HYG87_01490), thiI (HYG87_07795).
4-Amino-5-hydroxymethyl-2-methylpyrimidine => 4-Amino-2-methyl-5-(phosphooxymethyl)pyrimidine. ATP + 4-Amino-5-hydroxymethyl-2-methylpyrimidine <=> ADP + 4-Amino-2-methyl-5-(phosphooxymethyl)pyrimidine (R03471, EC 2.7.1.49). Catalysed by hydroxymethylpyrimidine/phosphomethylpyrimidine kinase: thiD.
4-Amino-5-hydroxymethyl-2-methylpyrimidine diphosphate + 4-Methyl-5-(2-phosphooxyethyl)thiazole => Thiamin monophosphate. 4-Amino-5-hydroxymethyl-2-methylpyrimidine diphosphate + 4-Methyl-5-(2-phosphooxyethyl)thiazole <=> Diphosphate + Thiamin monophosphate (R03223, EC 2.5.1.3). Catalysed by thiamine-phosphate diphosphorylase: HYG87_03610.
Thiamin diphosphate => Thiamin triphosphate. Thiamin diphosphate + ADP <=> Thiamin triphosphate + AMP (R11319, EC 2.7.4.3). Catalysed by adenylate kinase: HYG87_07680, HYG87_09250.
[Enzyme]-cysteine + L-Cysteine => [Enzyme]-S-sulfanylcysteine. [Enzyme]-cysteine + L-Cysteine <=> [Enzyme]-S-sulfanylcysteine + L-Alanine (R07460, EC 2.8.1.7). Catalysed by cysteine desulfurase: nifS (HYG87_01460), HYG87_09510.

Modules complete in this genome
Thiamine biosynthesis, archaea, AIR (+ NAD+) => TMP/TPP (M00896)
